Organism: Listeria monocytogenes 10403S
Source: 10403s_RastCyc 1.0.2.1
This pathway was predicted computationally in this organism.

Reactions in order:
1. a [biotin-carboxyl-carrier protein monomer] + biotin + ATP => diphosphate + AMP + a biotinylated [BCCP monomer] (EC 6.3.4.15)
   enzyme: FIG000692: Biotin-protein ligase (EC 6.3.4.15) / Biotin operon repressor, encoded by LMRG_01051
2. 2 biotinylated [BCCP monomer] => a biotinylated [BCCP dimer] (spontaneous)
3. a biotinylated [BCCP dimer] + bicarbonate + ATP => phosphate + a carboxylated-biotinylated [BCCP dimer] + ADP + H+ (EC 6.3.4.14)
   enzyme: FIG000420: Biotin carboxylase of acetyl-CoA carboxylase (EC 6.3.4.14), encoded by LMRG_00807
   follows step 4
4. acetyl-CoA + a carboxylated-biotinylated [BCCP dimer] => malonyl-CoA + a biotinylated [BCCP dimer] (EC 6.4.1.2)
   enzyme: FIG000442: Acetyl-coenzyme A carboxyl transferase alpha chain (EC 6.4.1.2), encoded by LMRG_01395
   enzyme: FIG000437: Acetyl-coenzyme A carboxyl transferase beta chain (EC 6.4.1.2), encoded by LMRG_01394

Genes (4): LMRG_01051, LMRG_00807, LMRG_01395, LMRG_01394

This is the pathway biotin-carboxyl carrier protein assembly

Identifier: PWY0-1264
Synonyms: BCCP assembly
Pathway class: Fatty Acid and Lipid Biosynthesis
Evidence: computational
